Organism: Rattus norvegicus (translated from human by orthology)
Modification: phosphorylation
Evidence: text mining, prediction, high-throughput screens or automatic expansion of pathway diagrams; not curated as such by hand; the effect may be indirect

Proteins and sites reported downstream:
1. Nos3: Ser1176 [REACH]

Upstream protein: A6HU86